Tetrahydrofolate biosynthesis in Rugamonas rivuli

Class: Cofactor biosynthesis. Proteins placed by automatic annotation (unreviewed entries).

Sub-pathway: 7,8-dihydrofolate from 2-amino-4-hydroxy-6-hydroxymethyl-7,8-dihydropteridine diphosphate and 4-aminobenzoate
Step 1 of 2: dihydropteroate synthase (EC 2.5.1.15). Genes: folP (GEV01_19900, A0A843SLX3)
  (7,8-dihydropterin-6-yl)methyl diphosphate + 4-aminobenzoate = 7,8-dihydropteroate + diphosphate [RHEA:19949]
Step 2 of 2: tetrahydrofolate synthase (EC 6.3.2.17); dihydrofolate synthase (EC 6.3.2.12). Genes: folC (GEV01_06045, A0A843SF43)
  (6S)-5,6,7,8-tetrahydrofolyl-(gamma-L-Glu)(n) + L-glutamate + ATP = (6S)-5,6,7,8-tetrahydrofolyl-(gamma-L-Glu)(n+1) + ADP + phosphate + H(+) [RHEA:10580]
  7,8-dihydropteroate + L-glutamate + ATP = 7,8-dihydrofolate + ADP + phosphate + H(+) [RHEA:23584]
  (6R)-5,10-methylenetetrahydrofolyl-(gamma-L-Glu)(n) + L-glutamate + ATP = (6R)-5,10-methylenetetrahydrofolyl-(gamma-L-Glu)(n+1) + ADP + phosphate + H(+) [RHEA:51912]
  10-formyltetrahydrofolyl-(gamma-L-Glu)(n) + L-glutamate + ATP = 10-formyltetrahydrofolyl-(gamma-L-Glu)(n+1) + ADP + phosphate + H(+) [RHEA:51904]

Sub-pathway: 5,6,7,8-tetrahydrofolate from 7,8-dihydrofolate
Step 1 of 1: dihydrofolate reductase (EC 1.5.1.3). Genes: GEV01_04410 (A0A843S7M1)
  (6S)-5,6,7,8-tetrahydrofolate + NADP(+) = 7,8-dihydrofolate + NADPH + H(+) [RHEA:15009]

Not placed at a step:
Other members. Genes: folK (GEV01_26560, A0A843SKV2)
